Lipopolysaccharide biosynthesis in Paraburkholderia silviterrae

Class: Bacterial outer membrane biogenesis. Proteins placed by automatic annotation (unreviewed entries).

Member: 3-deoxy-8-phosphooctulonate synthase (EC 2.5.1.55). Genes: kdsA (EYW47_13130, A0A4R5MAD8)
  D-arabinose 5-phosphate + phosphoenolpyruvate + H2O = 3-deoxy-alpha-D-manno-2-octulosonate-8-phosphate + phosphate [RHEA:14053]
